# OBART01G28260 targets

Organism: Oryza barthii
Source: PlantRegMap
Method: promoter scan with the factor's binding motif, no further support

Genes with the motif in their promoter (1363):
OBART05G04930, OBART09G18170, OBART02G02510, OBART07G12820, OBART06G07450, OBART01G14040, OBART01G06220, OBART06G27270, OBART01G13820, OBART03G35560, OBART06G04860, OBART10G12640, OBART10G12390, OBART12G13080, OBART02G37650, OBART11G08970, OBART11G16210, OBART12G09130, OBART11G21320, OBART09G03630, OBART11G03760, OBART08G10230, OBART12G16370, OBART01G05210, OBART05G03500,
OBART06G10530, OBART11G20570, OBART12G07520, OBART02G11320, OBART01G38760, OBART06G00210, OBART11G10560, OBART04G19100, OBART07G24710, OBART06G03270, OBART05G07670, OBART03G25150, OBART01G00940, OBART07G05880, OBART08G17210, EPlOBAG00000000635, OBART11G19930, OBART05G19170, OBART10G01570, OBART12G00630, OBART08G17350, OBART11G06300, OBART07G04580, OBART03G30170, OBART09G17900,
OBART10G15990, OBART08G03730, OBART01G29710, OBART09G00730, OBART09G11870, OBART03G06320, OBART03G41580, OBART01G44680, OBART02G30010, OBART11G09410, OBART09G19010, OBART01G17460, OBART07G11130, OBART09G04420, OBART05G05040, OBART07G03370, OBART07G07990, OBART01G32900, OBART10G18780, OBART10G11690, OBART12G01050, OBART04G04190, EPlOBAG00000000226, OBART01G31580, EPlOBAG00000002187,
OBART07G17920, OBART11G08580, OBART10G03620, OBART12G10320, OBART01G22580, OBART01G28260, OBART01G31190, OBART06G15990, EPlOBAG00000000720, OBART08G18340, OBART03G39740, OBART11G11300, OBART02G07750, OBART04G05320, EPlOBAG00000000283, OBART07G06630, OBART11G16930, OBART06G05400, OBART03G17080, OBART03G14160, OBART07G22160, OBART12G03390, OBART02G09170, OBART07G10010, OBART07G00790,
OBART07G13770, OBART03G20000, OBART08G12370, OBART07G10660, OBART02G37950, OBART02G36700, OBART03G04960, OBART06G17700, OBART10G18110, OBART01G14890, OBART08G14870, OBART03G00720, OBART02G05860, OBART04G09900, OBART02G22510, OBART07G13110, OBART02G13440, OBART07G17630, OBART06G22460, OBART03G11380, OBART08G00180, OBART07G07470, OBART02G30110, OBART05G25360, OBART11G11970,
OBART09G08480, OBART09G11400, OBART09G01570, OBART03G34670, OBART07G27410, OBART08G20690, OBART03G13750, OBART12G12640, OBART07G02730, OBART03G29590, OBART05G04330, OBART01G13810, OBART08G08710, OBART03G20750, OBART03G35280, OBART01G40450, OBART06G14370, OBART01G40920, OBART10G09120, OBART04G23590, OBART12G16180, OBART11G09970, OBART10G02720, OBART04G19210, OBART11G13170,
OBART05G00060, OBART08G13120, OBART07G04290, OBART12G18680, OBART05G12320, OBART06G16870, OBART02G14100, OBART06G00590, OBART10G07010, OBART06G03400, OBART08G12950, OBART02G16000, OBART05G25120, OBART01G23570, OBART08G21910, OBART08G05140, OBART04G10150, OBART03G29650, OBART02G25810, OBART04G24410, OBART02G11240, OBART07G16470, OBART01G07770, OBART03G05810, OBART08G21920,
OBART05G05890, OBART02G27530, OBART04G27990, OBART02G15570, OBART08G14420, OBART01G42280, OBART03G08120, OBART01G15030, OBART03G40480, OBART01G25770, OBART02G35060, OBART11G07820, OBART01G23180, OBART01G17580, OBART01G10430, OBART03G09410, OBART06G04770, OBART11G12120, OBART05G20910, OBART07G24570, OBART11G04530, OBART05G07650, OBART01G40830, OBART12G00020, OBART05G06420,
OBART01G19120, OBART01G38020, OBART12G10860, OBART03G36720, OBART02G11550, OBART11G04740, OBART01G01240, OBART05G28290, OBART12G01540, OBART04G01920, OBART04G19110, OBART10G06680, OBART08G15830, OBART08G18970, OBART04G12220, OBART03G09160, OBART04G17640, OBART01G04810, OBART08G21330, OBART11G19130, OBART02G15120, OBART06G20950, OBART07G17410, OBART11G07010, EPlOBAG00000000247,
OBART08G02560, OBART02G01310, OBART06G13840, OBART05G10420, OBART06G09220, OBART12G16830, OBART02G29760, OBART04G24590, OBART01G08230, OBART01G45300, OBART01G02590, EPlOBAG00000001238, OBART06G08490, OBART01G16540, OBART01G27530, OBART09G01430, OBART09G09910, OBART01G38880, OBART06G19410, OBART02G13790, OBART04G01660, OBART06G00320, OBART07G11300, OBART07G24330, OBART09G09680,
OBART09G20110, OBART08G14900, OBART04G05780, OBART07G04640, OBART06G04760, OBART02G17810, OBART10G09000, OBART05G13300, OBART04G26490, OBART03G10090, MLO, OBART01G02870, OBART01G18060, EPlOBAG00000000091, OBART06G04300, OBART11G03650, OBART05G01290, OBART04G25130, OBART02G29870, OBART12G14360, OBART05G26720, OBART08G15390, OBART08G03380, OBART01G38470, OBART04G29440,
OBART07G03010, OBART04G09800, OBART09G16740, OBART12G00980, EPlOBAG00000001072, OBART10G05560, OBART03G14250, EPlOBAG00000000295, OBART05G16480, OBART10G11780, OBART05G23770, OBART03G24590, OBART10G07480, OBART01G40300, OBART03G15880, OBART06G13260, OBART03G12660, OBART01G24000, OBART08G02540, OBART08G15820, OBART02G00430, OBART05G03810, OBART07G09170, OBART02G22390, OBART11G11610,
EPlOBAG00000000896, OBART01G44430, OBART11G13630, OBART02G30840, OBART06G16100, OBART03G34300, OBART12G05820, OBART11G02840, EPlOBAG00000000229, OBART12G01370, OBART12G17020, OBART02G15060, OBART02G32130, OBART02G32240, EPlOBAG00000000077, OBART09G18850, OBART03G25490, OBART08G01010, OBART06G18910, OBART11G00520, OBART03G00530, OBART06G22520, OBART03G19690, OBART08G14910, OBART06G22530,
OBART08G15460, OBART08G16260, OBART07G11320, OBART07G13470, OBART01G10840, OBART09G00210, OBART02G34010, OBART09G03530, OBART07G01010, OBART12G15440, OBART05G23550, OBART02G05990, OBART10G00370, OBART12G04960, OBART12G12490, OBART08G14240, OBART07G01140, OBART11G19880, OBART07G17180, OBART01G26220, OBART08G01310, OBART05G01870, OBART01G32890, OBART12G00280, OBART07G13690,
OBART07G07590, OBART12G18150, OBART02G14110, OBART05G07270, OBART12G16250, OBART07G15420, OBART03G36950, OBART01G08560, OBART10G06050, OBART02G37680, OBART05G21700, OBART01G12380, OBART07G02770, OBART01G13440, OBART01G11720, OBART07G24230, OBART06G14950, OBART03G16610, OBART05G12210, OBART01G10110, OBART03G17770, OBART03G17340, EPlOBAG00000000684, OBART02G23880, OBART02G12470,
OBART06G20600, OBART02G20110, OBART06G15200, OBART01G05550, OBART04G15860, OBART09G03250, OBART01G42940, OBART02G26610, OBART06G25780, OBART11G11620, EPlOBAG00000001950, OBART06G02720, OBARTa0033P09.8, OBART06G10820, OBART09G20070, OBART03G01280, EPlOBAG00000002351, OBART03G39840, EPlOBAG00000001867, OBART12G06620, OBART03G10200, OBART02G13400, OBART02G00900, OBART01G17320, OBART09G00570,
OBART01G29230, OBART06G20110, OBART11G03330, OBART08G22320, EPlOBAG00000000227, OBART06G26460, OBART07G17890, OBART11G17300, OBART03G13650, OBART01G41990, OBART01G00210, OBART03G24930, OBART09G19530, OBART01G39970, OBART03G30140, OBART12G01150, OBART06G10800, OBART08G05710, OBART02G15130, OBART09G16870, OBART02G02210, LSM8, OBART03G23080, OBART01G27340, OBART08G05900,
OBART06G16280, OBART01G09140, OBART04G21600, OBART03G03800, OBART07G09510, OBART04G25110, OBART04G27050, OBART12G13030, OBART07G19140, OBART04G02880, OBART04G19900, EPlOBAG00000002437, EPlOBAG00000000253, OBART02G01040, OBART07G05480, OBART02G38400, EPlOBAG00000000250, OBART06G20160, OBART03G10210, OBART06G27280, OBART03G16050, OBART04G06040, OBART05G12520, OBART06G02960, OBART06G12010,
OBART05G05350, OBART06G14830, OBART03G05800, OBART09G11140, OBART01G21960, OBART11G12140, OBART01G30340, OBART12G09750, OBART01G44740, OBART01G12020, OBART08G13400, OBART01G00850, OBART01G12390, OBART02G17000, OBART07G20560, OBART03G08130, OBART02G23810, OBART08G21780, OBART07G23740, OBART05G16920, OBART01G36280, EPlOBAG00000001154, OBART09G04560, OBART07G00090, OBART08G05350,
EPlOBAG00000001098, OBART10G08760, OBART10G15980, OBART08G21390, OBART12G06380, OBART02G20260, OBART03G34440, OBART05G19850, OBART04G24580, OBART05G13970, OBART01G16970, EPlOBAG00000000119, OBART12G18700, OBART01G18140, OBART01G01370, OBART12G07800, OBART06G09570, OBART05G22960, OBART01G16950, OBART07G18800, OBART01G10250, OBART03G41370, OBART01G43570, OBART10G18420, OBART06G24250,
OBART07G03360, OBART06G26550, OBART03G27870, OBART02G34090, OBART04G15780, OBART04G01000, OBART02G08560, OBART08G11370, OBART06G08450, OBART10G15900, OBART03G31530, OBART02G11150, OBART06G00620, OBART04G22790, OBART02G14640, OBART12G19720, OBART01G36660, OBART04G13550, OBART09G03180, EPlOBAG00000001116, OBART02G11840, OBART12G16890, OBART04G02830, OBART07G05170, OBART01G37370,
OBART07G08870, OBART02G13130, OBART01G14880, OBART02G27490, OBART04G00010, OBART09G16300, OBART05G21920, OBART01G09480, OBART12G00140, OBART06G26250, OBART02G01100, OBART12G08620, EPlOBAG00000001049, OBART08G22310, OBART02G09610, EPlOBAG00000002151, OBART05G05620, OBART02G14000, OBART07G02750, OBART05G12600, OBART01G30810, OBART06G11930, OBART10G03580, OBART12G01690, OBART05G14460,
OBART08G04560, OBART07G17910, OBART08G15910, OBART03G24400, OBART11G11590, OBART12G18100, OBART09G07130, OBART08G01320, OBART10G05840, OBART07G02320, OBART05G04780, OBART10G04470, OBART01G17590, OBART07G04340, OBART06G24360, OBART12G11680, OBART10G08770, OBART06G27420, OBART06G18680, OBART06G16020, OBART12G11540, OBART03G35270, OBART05G27760, OBART04G23380, OBART03G14000,
OBART07G15670, EPlOBAG00000001186, EPlOBAG00000000781, OBART12G14220, OBART09G00180, OBART08G06050, OBART03G28650, OBART10G09700, OBART12G00320, OBART01G05150, OBART11G11020, OBART09G03850, OBART02G09250, EPlOBAG00000000855, OBART06G17150, OBART08G15100, OBART03G12060, OBART08G09740, OBART02G17390, OBART09G01750, OBART02G12870, EPlOBAG00000001284, EPlOBAG00000002111, OBART08G15110, OBART01G45160,
OBART02G10820, OBART03G10100, OBART05G16930, OBART05G13030, OBART06G19040, OBART01G36000, OBART02G34600, OBART04G17110, OBART01G05560, OBART03G23590, OBART05G09240, OBART08G02050, OBART04G19200, OBART02G33310, OBART05G22880, OBART01G20760, OBART05G23460, OBART07G12830, OBART08G20090, OBART08G14000, OBART12G14160, OBART11G07750, OBART05G27360, OBART11G03310, OBART08G01790,
OBART06G25410, OBART03G37560, OBART01G40120, OBART09G07400, EPlOBAG00000001953, OBART11G01640, OBART05G15130, OBART02G14180, OBART02G37870, OBART08G21080, EIF6, OBART08G07180, OBART03G34160, OBART03G28490, OBART07G00960, OBART03G26190, OBART03G27530, OBART08G22570, OBART01G08840, OBART07G08360, OBART07G06760, OBART10G11720, EPlOBAG00000000234, OBART11G14020, OBART02G19430,
OBART05G06130, OBART01G13970, OBART02G01090, OBART06G02830, OBART01G42340, EPlOBAG00000002786, OBART02G17180, OBART04G15420, OBART10G01460, EPlOBAG00000002648, OBART04G25390, OBART01G25100, OBART08G20220, OBART02G24510, OBART01G38010, OBART04G11690, OBART07G15690, OBART05G02730, OBART03G04660, OBART09G00170, EPlOBAG00000001231, OBART06G08920, OBART02G02360, OBART01G29090, OBART06G23660,
OBART10G16570, OBART05G00500, OBART10G11550, OBART02G12070, OBART02G10330, OBART06G26350, OBART11G17270, OBART04G21950, OBART01G11060, EPlOBAG00000002152, OBART01G28170, OBART08G12210, OBART02G07010, OBART10G07670, OBART11G10250, OBART02G06750, OBART07G03170, OBART05G03730, OBART02G11130, OBART10G19470, OBART04G00920, OBART12G08570, OBART11G20200, OBART12G18860, OBART01G21690,
EPlOBAG00000002101, EPlOBAG00000000245, OBART02G02130, OBART07G02940, OBART05G10160, OBART04G12400, OBART03G40630, OBART08G05130, OBART04G16840, OBART08G19030, OBART02G18780, OBART12G09170, OBART06G03260, OBART07G00490, OBART03G29000, OBART06G11270, OBART10G09350, OBART08G22020, OBART03G39800, OBART11G12150, OBART02G35880, OBART01G30890, OBART03G27030, OBART08G06860, OBART02G36220,
OBART04G20830, OBART09G01420, OBART10G18760, OBART05G19360, OBART05G12940, OBART05G13580, OBART01G13420, OBART11G06780, OBART09G01070, OBART02G34900, OBART07G14630, OBART05G12660, OBART12G00030, OBART08G09000, OBART10G14760, OBART03G04130, OBART04G16210, OBART12G17340, OBART03G29970, OBART05G24640, OBART12G17170, OBART08G14820, OBART02G03370, OBART05G03860, OBART05G06690,
OBART02G00140, OBART03G29860, OBART02G10490, OBART10G15960, OBART01G22750, OBART02G28710, EPlOBAG00000000233, OBART12G16150, OBART04G15620, OBART06G05960, OBART03G29630, OBART03G26290, OBART12G06610, OBART12G15000, OBART07G03350, OBART01G00140, OBART03G41760, OBART02G05870, OBART04G28340, OBART12G01650, OBART10G16000, EPlOBAG00000001973, EPlOBAG00000000912, OBART06G25270, OBART12G10430,
OBART03G39930, OBART01G01250, OBART01G20650, OBART11G00510, OBART10G02860, OBART02G24520, EPlOBAG00000000645, OBART10G07190, OBART03G06580, OBART06G02130, OBART03G29420, OBART02G35140, OBART05G13190, OBART03G40250, OBART12G07200, OBART10G18680, OBART08G18800, OBART01G40380, OBART03G37180, OBART09G09660, OBART12G06830, OBART03G27720, OBART03G22830, OBART01G16050, OBART11G19120,
OBART08G14920, OBART08G08350, OBART07G22220, OBART08G04850, OBART04G09880, OBART02G22710, OBART12G05840, OBART12G02620, OBART01G02750, OBART02G04790, OBART08G07570, OBART08G19270, OBART03G04430, OBART09G10360, OBART05G09380, OBART12G18530, OBART07G00120, OBART01G31750, OBART09G08850, OBART03G28090, OBART07G23750, OBART03G40230, OBART03G09680, OBART12G03890, OBART07G22170,
OBART01G32250, OBART08G18390, OBART11G10610, OBART03G21960, OBART05G27780, OBART02G27220, EPlOBAG00000000235, OBART02G18520, OBART03G34700, EPlOBAG00000002676, OBART06G20720, OBART03G34290, EPlOBAG00000001054, OBART04G09720, EPlOBAG00000000237, OBART12G08110, OBART06G01310, OBART01G24290, OBART03G14150, OBART05G04080, OBART01G38980, OBART05G05540, OBART03G36760, OBART11G05350, OBART07G13980,
OBART06G27190, TOP6B, OBART03G37640, OBART01G39820, OBART10G01080, OBART08G14890, OBART02G01600, OBART12G10120, OBART08G21560, OBART05G28170, OBART08G02000, OBART02G07340, OBART09G18720, OBART04G12390, OBART06G12030, OBART08G23920, OBART03G04380, OBART02G00170, EPlOBAG00000000239, OBART07G06140, OBART03G19310, OBART07G03440, OBART11G15850, OBART02G10750, OBART07G03240,
OBART07G02970, OBART06G00890, OBART08G18880, OBART02G06020, OBART02G30860, OBART02G17930, OBART07G03040, OBART08G00420, OBART01G11370, OBART02G27620, OBART02G14470, OBART03G19240, OBART10G05210, OBART05G14470, OBART03G30450, OBART03G36000, OBART04G30920, OBART01G17090, OBART02G25140, EPlOBAG00000001050, OBART07G08770, OBART04G24790, OBART07G14700, OBART03G27920, OBART04G09950,
OBART07G08570, OBART01G20140, OBART08G08870, OBART02G13170, OBART08G18740, OBART04G17790, OBART07G25930, OBART04G28490, OBART10G02490, OBART10G18220, OBART04G14050, OBART09G07270, OBART12G00200, OBART03G36740, OBART07G15050, OBART04G10320, OBART10G13740, OBART07G20140, OBART05G09260, OBART04G25990, OBART05G03660, OBART11G20860, OBART11G19440, OBART02G13710, OBART08G08630,
OBART07G27050, OBART03G24600, OBART03G07360, OBART03G10190, OBART01G30490, OBART11G15560, OBART02G01930, OBART01G41910, OBART05G01130, OBART05G03990, OBART03G12250, OBART01G44070, OBART04G17970, OBART05G23680, OBART01G44000, NCS6, OBART02G23790, OBART04G16650, OBART07G19620, OBART01G44510, OBART06G13250, OBART11G16830, OBART06G27780, OBART12G19200, OBART01G19620,
OBART05G28110, EPlOBAG00000000090, OBART01G00830, OBART07G09430, OBART04G11990, OBART02G10220, OBART03G05980, OBART02G38320, OBART07G01090, OBART05G24210, OBART11G12130, OBART07G26100, EPlOBAG00000002108, OBART02G18620, OBART07G01630, OBART07G06620, OBART05G25730, OBART10G11530, OBART12G08580, OBART08G18650, OBART11G07240, OBART08G02500, OBART06G16820, OBART09G09770, OBART12G07970,
OBART01G42170, OBART06G28150, OBART11G02200, OBART02G24530, OBART03G17410, OBART04G08850, OBART03G37490, OBART04G03050, OBART06G17470, OBART01G09350, OBART07G00830, OBART07G00680, OBART03G39090, OBART10G14960, OBART05G26570, OBART05G13720, OBART12G08170, OBART01G31260, OBART01G20820, OBART08G19470, OBART12G19170, OBART08G18210, OBART03G37550, OBART01G01510, OBART09G19880,
OBART01G19590, OBART09G14740, OBART02G00260, OBART08G03720, OBART07G01740, OBART12G00470, OBART07G10850, OBART12G19490, OBART05G21660, OBART07G14520, OBART02G27150, OBART07G25000, OBART07G17150, OBART01G07400, OBART06G22700, OBART06G21060, OBART05G08580, OBART07G17900, OBART05G00150, OBART06G04910, EPlOBAG00000002134, OBART05G23540, OBART07G04620, OBART06G18300, OBART07G08270,
OBART06G12750, OBART04G28460, OBART11G06280, OBART08G09160, OBART10G18740, OBART06G20500, OBART12G11790, OBART06G02100, OBART08G08950, OBART05G05500, OBART01G31150, OBART08G20290, OBART06G11890, OBART05G22800, OBART07G21350, OBART03G14410, OBART01G45080, OBART11G00860, OBART08G11920, EPlOBAG00000000721, OBART09G01080, OBART02G28060, OBART07G09500, OBART11G20240, OBART08G18280,
OBART09G16690, OBART06G18940, OBART01G41770, OBART05G09180, OBART02G19290, OBART03G04190, OBART03G08180, OBART03G11880, OBART09G03860, OBART01G19650, OBART08G00380, OBART11G10510, OBART04G18890, OBART03G39350, OBART03G28150, OBART01G33160, OBART07G14130, OBART07G21770, OBART02G12240, OBART05G27500, OBART04G09810, OBART03G09930, OBART06G19630, OBART09G16540, OBART02G18160,
OBART12G03040, OBART05G22760, OBART08G12530, OBART03G15250, OBART12G02580, OBART01G16800, OBART03G29710, OBART12G10350, OBART09G13140, OBART11G16500, OBART12G13170, OBART05G18430, OBART12G02390, OBART02G11160, OBART03G21940, OBART03G41890, OBART08G02010, OBART03G23480, OBART07G06020, OBART09G16380, OBART02G16680, OBART05G18900, OBART10G16100, OBART03G04180, OBART06G08890,
OBART08G00610, OBART01G21450, OBART05G23090, OBART01G32090, OBART08G16780, OBART04G13020, OBART02G22560, OBART04G05030, OBART04G30730, OBART08G06370, OBART12G15470, EPlOBAG00000000251, OBART12G17550, OBART10G19140, OBART06G08080, OBART02G18390, OBART06G20450, OBART01G36290, OBART08G21790, OBART12G04700, OBART07G00820, OBART07G14620, OBART03G24910, OBART08G21970, OBART06G10540,
OBART02G15220, OBART01G01710, OBART01G41920, OBART06G21490, OBART09G12430, EPlOBAG00000002363, OBART05G10490, OBART04G25300, OBART02G08100, OBART12G12880, OBART06G05790, OBART08G13450, OBART11G12680, OBART05G11260, OBART02G09260, OBART03G28770, OBART04G21030, OBART03G40020, OBART06G16420, OBART04G00990, OBART11G19950, OBART02G28750, OBART07G21430, OBART08G10080, OBART04G24350,
OBART07G11910, OBART09G20080, OBART11G03810, OBART02G16510, OBART07G08760, OBART07G23670, OBART11G08570, OBART05G07640, OBART05G25160, OBART05G15410, OBART12G09220, OBART08G05870, OBART01G19110, OBART08G20120, OBART10G05970, EPlOBAG00000001075, OBART03G30930, OBART02G32410, OBART09G13250, EPlOBAG00000001155, OBART03G08770, OBART03G20470, OBART09G03370, OBART12G15750, OBART12G11970,
OBART01G34490, OBART02G00250, OBART05G25070, OBART01G18350, OBART04G24460, OBART02G21900, OBART08G09310, EPlOBAG00000000228, OBART02G06770, OBART02G01540, OBART05G07540, OBART05G04150, OBART01G12180, OBART02G27470, OBART03G13310, OBART06G19460, OBART03G34050, OBART01G15490, OBART07G04030, OBART05G13650, OBART02G37880, OBART02G13030, OBART12G09280, OBART08G03460, OBART03G25270,
OBART02G18570, EPlOBAG00000000243, OBART06G15640, OBART10G15970, OBART01G07780, OBART12G10930, OBART02G33660, OBART03G00730, OBART03G00380, OBART05G10690, OBART02G02200, OBART03G16990, OBART02G12280, OBART10G01280, OBART09G08790, OBART12G00270, OBART02G09060, OBART01G34620, OBART02G11210, OBART08G09400, OBART11G06870, EPlOBAG00000000409, OBART08G21180, OBART12G04400, EPlOBAG00000001096,
OBART06G22850, OBART08G04500, OBART01G38610, OBART05G03050, OBART08G07330, OBART07G21370, OBART01G36300, OBART08G14660, OBART01G21670, OBART10G12930, OBART01G37070, OBART08G01850, OBART04G03450, OBART07G15060, OBART01G43980, OBART08G10320, OBART03G01290, OBART11G00660, OBART12G02050, OBART05G16340, OBART04G29140, OBART12G19100, OBART08G10600, OBART06G00800, OBART08G01720,
OBART10G05650, OBART05G07910, OBART03G07350, OBART06G25530, OBART07G05890, OBART08G10560, OBART02G05040, OBART02G13150, OBART01G32170, OBART04G08780, OBART12G01470, OBART06G18490, OBART04G07880, OBART02G03070, OBART12G06990, OBART11G18740, OBART12G09870, OBART08G10030, OBART07G01130, OBART01G14990, OBART02G16980, OBART08G09180, OBART01G09990, OBART03G20670, OBART12G17460,
OBART01G26670, OBART10G17670, OBART10G06160, OBART07G04310, OBART03G38480, OBART03G38710, OBART08G23520, OBART02G08700, OBART02G32780, OBART04G00790, OBART03G28860, OBART02G32870, OBART12G02610, OBART01G19130, OBART03G37340, OBART01G10100, OBART04G28130, OBART08G06720, OBART09G20100, OBART09G16340, OBART05G02720, OBART03G41900, OBART01G09610, OBART02G15870, OBART01G14350,
OBART12G08190, EPlOBAG00000000224, OBART04G17770, OBART02G33320, OBART01G00070, OBART01G23720, OBART12G12190, OBART06G23670, EPlOBAG00000001157, OBART03G09660, OBART09G14250, OBART09G07280, OBART01G06460, OBART12G08820, OBART02G35940, OBART06G16050, OBART02G08110, OBART03G38610, OBART04G15830, OBART04G07300, OBART03G21970, OBART01G41720, OBART11G21060, OBART02G16960, OBART07G21510,
OBART01G24420, OBART04G05430, OBART02G05740, OBART01G14910, OBART12G13770, OBART02G11460, OBART12G19910, OBART08G01210, OBART10G03730, EPlOBAG00000000238, OBART02G37620, OBART12G09840, OBART05G11780, OBART10G16250, OBART06G01630, OBART01G02780, OBART07G22650, OBART04G13210, OBART10G04260, OBART04G01760, OBART02G15260, EPlOBAG00000000116, OBART11G22600, OBART07G22020, OBART06G15550,
OBART12G02000, OBART08G08920, OBART02G07300, OBART11G23240, OBART09G01600, OBART11G00750, OBART07G17860, OBART11G17080, OBART02G32290, OBART11G19940, OBART02G17150, EPlOBAG00000000092, OBART03G32820
